L-threonine biosynthesis in Terriglobus roseus DSM 18391

Class: Amino-acid biosynthesis. Proteins placed by automatic annotation (unreviewed entries).

Sub-pathway: L-threonine from L-aspartate
Step 1 of 5: aspartate kinase (EC 2.7.2.4). Genes: Terro_2252 (I3ZGZ8), Terro_3286 (I3ZJT5)
  L-aspartate + ATP = 4-phospho-L-aspartate + ADP [RHEA:23776]
Step 3 of 5: homoserine dehydrogenase (EC 1.1.1.3). Genes: Terro_0869 (I3ZD78)
  L-homoserine + NADP(+) = L-aspartate 4-semialdehyde + NADPH + H(+) [RHEA:15761]
Step 4 of 5: homoserine kinase (EC 2.7.1.39). Genes: thrB (Terro_3211, I3ZJL2)
  L-homoserine + ATP = O-phospho-L-homoserine + ADP + H(+) [RHEA:13985]

Not placed at a step:
Other members. Genes: Terro_3285 (I3ZJT4)
